Vesicle trafficking > endocytic trafficking > ESCRT-mediated sorting > ESCRT-II complex
Prasinoderma coloniale, MapMan bin assignment (PLAZA 5.0)

Identifier: 22.4.1.2
Parent bin: Vesicle trafficking > endocytic trafficking > ESCRT-mediated sorting
Child terms with annotated genes: Vesicle trafficking > endocytic trafficking > ESCRT-mediated sorting > ESCRT-II complex > component VPS22 (1); Vesicle trafficking > endocytic trafficking > ESCRT-mediated sorting > ESCRT-II complex > component VPS25 (1); Vesicle trafficking > endocytic trafficking > ESCRT-mediated sorting > ESCRT-II complex > component VPS36 (1)

Vesicle trafficking > endocytic trafficking > ESCRT-mediated sorting > ESCRT-II complex > component VPS22 (1):
PRCOL_00005955

Vesicle trafficking > endocytic trafficking > ESCRT-mediated sorting > ESCRT-II complex > component VPS25 (1):
PRCOL_00001914

Vesicle trafficking > endocytic trafficking > ESCRT-mediated sorting > ESCRT-II complex > component VPS36 (1):
- PRCOL_00005700
